Organism: Micromonospora halophytica. Proteins placed by automatic annotation (unreviewed entries).

Member: phosphate acyltransferase (EC 2.3.1.274). Genes: plsX (GA0070560_111109, A0A1C5IHI7)
  a fatty acyl-[ACP] + phosphate = an acyl phosphate + holo-[ACP] [RHEA:42292]
Other members. Genes: GA0070560_107189 (A0A1C5I2S1), GA0070560_12660 (A0A1C5JBA0)

Pathway: phospholipid metabolism (lipid metabolism) in Micromonospora halophytica.
